Tetrahydrofolate interconversion in Camellia sinensis var. sinensis

Class: One-carbon metabolism. Proteins placed by automatic annotation (unreviewed entries).

Member: glycine hydroxymethyltransferase (EC 2.1.2.1). Genes: TEA_023133 (A0A4S4DD74), TEA_020394 (A0A4S4E153), TEA_016202 (A0A4S4E6B2), TEA_013898 (A0A4S4E7T7), TEA_013899 (A0A4S4E7V2), TEA_013912 (A0A4S4E9J5), TEA_013247 (A0A4S4EB01), TEA_007408 (A0A4S4EBT7), TEA_016901 (A0A4S4EFY6), TEA_026988 (A0A4S4EJM4), TEA_010221 (A0A4S4EK40), TEA_000303 (A0A4S4EYH4), TEA_024846 (A0A4V3WNV4)
  (6R)-5,10-methylene-5,6,7,8-tetrahydrofolate + glycine + H2O = (6S)-5,6,7,8-tetrahydrofolate + L-serine [RHEA:15481]
Member: methylenetetrahydrofolate reductase (NADH) (EC 1.5.1.54); methylenetetrahydrofolate reductase [NAD(P)H] (EC 1.5.1.20). Genes: TEA_024521 (A0A4V3WKL4)
  (6S)-5-methyl-5,6,7,8-tetrahydrofolate + NAD(+) = (6R)-5,10-methylene-5,6,7,8-tetrahydrofolate + NADH + H(+) [RHEA:19821]
